Cysteine biosynthesis in Heliomicrobium modesticaldum Ice1 ATCC 51547

Genome GCF_000019165.1 (Clostridia); 5 of 8 orthologous groups present.

- CysN, Sulfate adenylyltransferase large subunit (COG2895; EC 2.7.7.4): HM1_RS03675 (WP_012281937.1, 624 aa)
- CysC, Adenylylsulfate kinase (COG0529; EC 2.7.1.25): HM1_RS03675 (WP_012281937.1, 624 aa)
- CysH, Phosphoadenylyl sulfate (PAPS) reductase (COG0175; EC 1.8.4.8): HM1_RS03680 (WP_012281938.1, 299 aa)
- CysE, Serine acetyltransferase (COG1045; EC 2.3.1.30): HM1_RS06160 (WP_012282449.1, 236 aa)
- CysK, Cysteine synthase (COG0031; EC 2.5.1.47): HM1_RS07575 (WP_012282756.1, 330 aa), HM1_RS07795 (WP_012282809.1, 309 aa), HM1_RS12260 (WP_012283710.1, 454 aa)
Not found in this genome: MET3 (COG2046), CysJ (COG0369), CysI (COG0155)
